A KEGG organism pathway
Organism: Lytechinus pictus (painted urchin) (Eukaryotes > Animals > other Deuterostomes > Echinoderms)
Projected from a reference pathway through KEGG orthologs, so not all of it need apply to this organism.

[Reaction sequence 1]
1. L-Glutamate => gamma-L-Glutamyl-L-cysteine. ATP + L-Glutamate + L-Cysteine <=> ADP + Orthophosphate + gamma-L-Glutamyl-L-cysteine (R00894, EC 6.3.2.2). Catalysed by glutamate---cysteine ligase catalytic subunit: 129261824; glutamate---cysteine ligase regulatory subunit: 129277400.
2. gamma-L-Glutamyl-L-cysteine => Glutathione. ATP + gamma-L-Glutamyl-L-cysteine + Glycine <=> ADP + Orthophosphate + Glutathione (R00497, EC 6.3.2.3). Catalysed by glutathione synthase: 129253837, 129253838, 129253839, 129269068, 129270014.

[Further reactions]
gamma-L-Glutamyl-L-cysteine => L-Cysteine + 5-Oxoproline. gamma-L-Glutamyl-L-cysteine <=> 5-Oxoproline + L-Cysteine (R02743, EC 4.3.2.9). Catalysed by gamma-glutamylcyclotransferase: 129253967, 129270636, 129270690.
5-Oxoproline => L-Glutamate. ATP + 5-Oxoproline + 2 H2O <=> ADP + Orthophosphate + L-Glutamate (R00251, EC 3.5.2.9). Catalysed by 5-oxoprolinase (ATP-hydrolysing): 129276694.
NADPH + Glutathione disulfide => NADP+ + Glutathione. 2 Glutathione + NADP+ <=> Glutathione disulfide + NADPH + H+ (R00115, EC 1.8.1.7). Catalysed by glutathione reductase (NADPH): 129279290, 129279447.
Glutathione => Glutathione disulfide. Hydrogen peroxide + 2 Glutathione <=> Glutathione disulfide + 2 H2O (R00274, EC 1.11.1.9). Catalysed by glutathione peroxidase: 129265028, 129271050, 129281740.
Glutathione => Cys-Gly + L-Glutamate. Glutathione + H2O <=> Cys-Gly + L-Glutamate (R00494, EC 3.4.19.13). Catalysed by gamma-glutamyltranspeptidase / glutathione hydrolase: 129261723, 129270577, 129270579; gamma-glutamyltranspeptidase / glutathione hydrolase / leukotriene-C4 hydrolase: 129254387, 129260995, 129271792, 129271799, 129272657, 129272666, 129283513.
Cys-Gly => Glycine + L-Cysteine. Cys-Gly + H2O <=> L-Cysteine + Glycine (R00899, EC 3.4.11.1, 3.4.11.2). Catalysed by leucyl aminopeptidase: 129272687; aminopeptidase N: 129256457, 129257613, 129257617, 129259020, 129259094, 129276109; cytosol aminopeptidase: 129273191, 129273192.
Glutathione + L-Amino acid => (5-L-Glutamyl)-L-amino acid + Cys-Gly. Glutathione + L-Amino acid <=> Cys-Gly + (5-L-Glutamyl)-L-amino acid (R01262, EC 2.3.2.2). Catalysed by gamma-glutamyltranspeptidase / glutathione hydrolase: 129261723, 129270577, 129270579; gamma-glutamyltranspeptidase / glutathione hydrolase / leukotriene-C4 hydrolase: 129254387, 129260995, 129271792, 129271799, 129272657, 129272666, 129283513.
(5-L-Glutamyl)-L-amino acid <=> 5-Oxoproline + L-Amino acid (R03749, EC 4.3.2.9). Catalysed by gamma-glutamylcyclotransferase: 129253967, 129270636, 129270690.
Glutathione => Glutathione disulfide. Insulin + 2 Glutathione <=> Reduced insulin + Glutathione disulfide (R02824, EC 1.8.4.2). Catalysed by protein-disulfide reductase (glutathione): 129271190.
Glutathione => Glutathione disulfide. Lipid hydroperoxide + 2 Glutathione <=> Lipid + Glutathione disulfide + 2 H2O (R03167, EC 1.11.1.12). Catalysed by phospholipid-hydroperoxide glutathione peroxidase: 129270906, 129270920.
RX + Glutathione => R-S-Glutathione. RX + Glutathione <=> Halide + R-S-Glutathione (R03522, EC 2.5.1.18). Catalysed by glutathione S-transferase: 129253721, 129254489, 129254687, 129256146, 129258295, 129258435, 129258527, 129258575, 129259111, 129259112, 129259188, 129259322, 129261120, 129265888, 129266810, 129270912, 129272678, 129272689, 129272700, 129272850, 129273534, 129274675, 129274719, 129274731, 129276271, 129277194, 129277470, 129277660, 129278360, 129278361, 129281355, 129281743, 129284222; prostaglandin-H2 D-isomerase / glutathione transferase: 129269791, 129281186, 129281189, 129281211, 129281228, 129281254, 129281264, 129281265, 129281291, 129281333, 129281345, 129281356, 129281366, 129281367, 129281399, 129281406, 129281671, 129281754, 129281762, 129281768, 129281790, 129281809, 129281885, 129281933, 129282237, 129282239, 129282286; glutathione S-transferase P: 129260511, 129271529.
R-S-Glutathione => R-S-Cysteinylglycine + L-Glutamate. R-S-Glutathione + H2O <=> R-S-Cysteinylglycine + L-Glutamate (R03916, EC 2.3.2.2). Catalysed by gamma-glutamyltranspeptidase / glutathione hydrolase: 129261723, 129270577, 129270579; gamma-glutamyltranspeptidase / glutathione hydrolase / leukotriene-C4 hydrolase: 129254387, 129260995, 129271792, 129271799, 129272657, 129272666, 129283513.
R-S-Cysteinylglycine => S-Substituted L-cysteine + Glycine. R-S-Cysteinylglycine + H2O <=> S-Substituted L-cysteine + Glycine (R04951, EC 3.4.11.1, 3.4.11.2). Catalysed by leucyl aminopeptidase: 129272687; aminopeptidase N: 129256457, 129257613, 129257617, 129259020, 129259094, 129276109; cytosol aminopeptidase: 129273191, 129273192.
Glutathione => Glutathione disulfide. Protein dithiol + Glutathione disulfide <=> Protein disulfide + 2 Glutathione (R03915, EC 1.8.4.2). Catalysed by protein-disulfide reductase (glutathione): 129271190.
Glutathione <=> Cys-Gly + 5-Oxoproline (R11861, EC 4.3.2.7). Catalysed by glutathione-specific gamma-glutamylcyclotransferase: 129264709, 129265778, 129265783.
Glutathione => Glutathione disulfide. 2 Glutathione + ROOH <=> Glutathione disulfide + H2O + ROH (R12578, EC 1.11.1.27). Catalysed by peroxiredoxin 6: 129277521.
Spermidine => Spermine. S-Adenosylmethioninamine + Spermidine <=> 5'-Methylthioadenosine + Spermine (R02869, EC 2.5.1.22). Catalysed by spermine synthase: 129258674.
Tryparedoxin => Tryparedoxin disulfide. 2'-Deoxyribonucleoside diphosphate + Tryparedoxin disulfide + H2O <=> Ribonucleoside diphosphate + Tryparedoxin (R08363, EC 1.17.4.1). Catalysed by ribonucleoside-diphosphate reductase subunit M1: 129260829; ribonucleoside-diphosphate reductase subunit M2: 129270812, 129270813, 129280714.
Trypanothione => Trypanothione disulfide. 2'-Deoxyribonucleoside diphosphate + Trypanothione disulfide + H2O <=> Ribonucleoside diphosphate + Trypanothione (R08364, EC 1.17.4.1). Catalysed by ribonucleoside-diphosphate reductase subunit M1: 129260829; ribonucleoside-diphosphate reductase subunit M2: 129270812, 129270813, 129280714.
NADP+ => NADPH. Isocitrate + NADP+ <=> 2-Oxoglutarate + CO2 + NADPH + H+ (R00267, EC 1.1.1.42). Catalysed by isocitrate dehydrogenase: 129257621, 129257627, 129263928.
NADP+ => NADPH. 6-Phospho-D-gluconate + NADP+ <=> D-Ribulose 5-phosphate + CO2 + NADPH + H+ (R01528, EC 1.1.1.44). Catalysed by 6-phosphogluconate dehydrogenase: 129275840.
NADP+ => NADPH. beta-D-Glucose 6-phosphate + NADP+ <=> D-Glucono-1,5-lactone 6-phosphate + NADPH + H+ (R02736, EC 1.1.1.363, 1.1.1.49). Catalysed by glucose-6-phosphate 1-dehydrogenase: 129257925.
L-Ornithine => Putrescine. L-Ornithine <=> Putrescine + CO2 (R00670, EC 4.1.1.17). Catalysed by ornithine decarboxylase: 129280487.
Putrescine => Spermidine. S-Adenosylmethioninamine + Putrescine <=> 5'-Methylthioadenosine + Spermidine (R01920, EC 2.5.1.16). Catalysed by spermidine synthase: 129276155, 129276527.
Cadaverine => Aminopropylcadaverine. S-Adenosylmethioninamine + Cadaverine <=> 5'-Methylthioadenosine + Aminopropylcadaverine (R08359, EC 2.5.1.16). Catalysed by spermidine synthase: 129276155, 129276527.

Name of this pathway: Glutathione metabolism - Lytechinus pictus (painted urchin)
KEGG pathway lpic00480
Class: Metabolism > Metabolism of other amino acids

[Modules complete in this genome]
Glutathione biosynthesis, glutamate => glutathione (M00118)
